# Aradu.C0RFP targets (part 1 of 5)

Organism: Arachis duranensis
Source: PlantRegMap
Method: promoter scan with the factor's binding motif, no further support

Genes with the motif in their promoter (9546):
Aradu.J0IBZ, Aradu.K0D8G, Aradu.N3YJX, Aradu.P7NHT, Aradu.X98SB, Aradu.XC1WF, Aradu.PT4TC, Aradu.1L0CE, Aradu.XR2K7, Aradu.V1JJM, Aradu.5861C, Aradu.70Y4Q, Aradu.YP2A1, Aradu.I6VUB, Aradu.78IK4, Aradu.VD7GZ, Aradu.C697P, Aradu.SRK6L, Aradu.957RR, Aradu.P58HN, Aradu.R1US2, Aradu.K05LZ, Aradu.9KW9X, Aradu.FV97K, Aradu.6E1QF,
Aradu.N5EXG, Aradu.A6HVN, Aradu.P4874, Aradu.J8CFX, Aradu.00H9B, Aradu.555BT, Aradu.I338M, Aradu.XJR8J, Aradu.G54NP, Aradu.HP0ZV, Aradu.67PND, Aradu.CG8VY, Aradu.L6ADG, Aradu.B4FEF, Aradu.2V4UA, Aradu.9BE9H, Aradu.ZV1K1, Aradu.P68ES, Aradu.3IZ11, Aradu.B37AA, Aradu.DK681, Aradu.07NMY, Aradu.EH1GZ, Aradu.A6IZK, Aradu.G8VJM,
Aradu.NS08D, Aradu.GFE68, Aradu.H9GMI, Aradu.6A38G, Aradu.SC131, Aradu.E1IHW, Aradu.336K6, Aradu.ZC0IU, Aradu.MV3XL, Aradu.MSB1R, Aradu.QU2E1, Aradu.KZX2M, Aradu.G99LQ, Aradu.EY96Y, Aradu.P2C14, Aradu.LG2CP, Aradu.FW5YD, Aradu.832H7, Aradu.B59SF, Aradu.C9SWB, Aradu.JMV7E, Aradu.PVS62, Aradu.PN741, Aradu.PW8MU, Aradu.K6UFC,
Aradu.27Y2W, Aradu.I5WF5, Aradu.33SI8, Aradu.DCD0V, Aradu.6L63R, Aradu.T24KC, Aradu.BN0HH, Aradu.NIA9I, Aradu.1E463, Aradu.JHS4N, Aradu.ZSR47, Aradu.YW2J0, Aradu.4T6AL, Aradu.XC54L, Aradu.Q8RVH, Aradu.955HA, Aradu.28PRF, Aradu.4YW7S, Aradu.RKH9D, Aradu.VRV7I, Aradu.9Y73U, Aradu.RYB4L, Aradu.SN3II, Aradu.25DTU, Aradu.FD5SX,
Aradu.P6KGK, Aradu.8VP1A, Aradu.RQF3U, Aradu.A564C, Aradu.H03KA, Aradu.AJ53V, Aradu.06C7F, Aradu.5974M, Aradu.28TIZ, Aradu.YBU2T, Aradu.42U04, Aradu.4M3VD, Aradu.GCK9J, Aradu.5FC5D, Aradu.FFY3F, Aradu.4KD71, Aradu.4H3CB, Aradu.MT996, Aradu.J15U6, Aradu.CWM6U, Aradu.9EZ7Z, Aradu.7Z1Y3, Aradu.EKX2U, Aradu.2W2JL, Aradu.W1RA1,
Aradu.YN426, Aradu.18DQZ, Aradu.UZ754, Aradu.9Z1LJ, Aradu.D10A8, Aradu.E2PLX, Aradu.BT8QK, Aradu.3GC8H, Aradu.J7I5H, Aradu.YW2M0, Aradu.A34Y7, Aradu.7G49W, Aradu.A5SUY, Aradu.W263M, Aradu.CV8C4, Aradu.5X1SL, Aradu.LZ2RQ, Aradu.7535R, Aradu.X6QN1, Aradu.A0BCT, Aradu.M5V2I, Aradu.W586D, Aradu.E7MGX, Aradu.MWX2P, Aradu.KZ9ZH,
Aradu.H2FGH, Aradu.T4CIQ, Aradu.3F1JQ, Aradu.G6WSD, Aradu.FE0GZ, Aradu.JDP66, Aradu.DIV9M, Aradu.X0HMF, Aradu.CG16W, Aradu.283GD, Aradu.F64TU, Aradu.BSR1D, Aradu.2K037, Aradu.D7KSP, Aradu.2M8T2, Aradu.R5BK2, Aradu.VAQ68, Aradu.F1FNP, Aradu.IGS6P, Aradu.Y1Q5E, Aradu.0Q76K, Aradu.A31WR, Aradu.MEY8C, Aradu.U78VM, Aradu.HQA3X,
Aradu.18BRD, Aradu.Z0FA2, Aradu.M15HC, Aradu.S2E4R, Aradu.BZ0AR, Aradu.3T61M, Aradu.K17EL, Aradu.M6KZ6, Aradu.56C76, Aradu.V2EGI, Aradu.P0AHC, Aradu.M6HNT, Aradu.YB0Z2, Aradu.G5UQY, Aradu.MFD1I, Aradu.HHL1H, Aradu.T7JRT, Aradu.S514R, Aradu.IB930, Aradu.HXR78, Aradu.CNV69, Aradu.WHH4F, Aradu.B24NU, Aradu.C6CCK, Aradu.FIV8B,
Aradu.3N4QG, Aradu.N8S8A, Aradu.QA1YT, Aradu.105GZ, Aradu.4M66F, Aradu.72U89, Aradu.39IAR, Aradu.LI04Q, Aradu.T9I4Q, Aradu.49SWH, Aradu.QR4H0, Aradu.713H7, Aradu.YI18P, Aradu.ADH1A, Aradu.VRW5L, Aradu.7ZG0H, Aradu.VI9T3, Aradu.XZC8H, Aradu.D9IA6, Aradu.ZLR3W, Aradu.9I4XF, Aradu.585ZN, Aradu.66564, Aradu.X0EDB, Aradu.G5NTR,
Aradu.F801K, Aradu.UDK2M, Aradu.FD8M7, Aradu.MIZ18, Aradu.ISL1Y, Aradu.73H76, Aradu.KM7BW, Aradu.BN9N7, Aradu.JA4ZV, Aradu.M62SP, Aradu.MBF39, Aradu.SI222, Aradu.464FL, Aradu.DC8XI, Aradu.4UF6Z, Aradu.ZN6JM, Aradu.3KF1I, Aradu.5347Z, Aradu.M4GP4, Aradu.QIF3G, Aradu.J8L3N, Aradu.RCT4K, Aradu.28N4I, Aradu.29FBT, Aradu.Y6Q4H,
Aradu.FL84V, Aradu.W3ZYZ, Aradu.06LP9, Aradu.WG7UX, Aradu.TF9ZM, Aradu.70815, Aradu.2Y48Q, Aradu.MG2E6, Aradu.QWH3Y, Aradu.TP7EZ, Aradu.S0VR2, Aradu.NZI74, Aradu.HN90X, Aradu.I294M, Aradu.U5XVR, Aradu.S7WZG, Aradu.HT20E, Aradu.489Q8, Aradu.UDR2U, Aradu.E4FV3, Aradu.E7K70, Aradu.A30DI, Aradu.ME9L4, Aradu.X1L7N, Aradu.P4XEI,
Aradu.C08W6, Aradu.FG622, Aradu.HYY79, Aradu.KUB07, Aradu.38ZBE, Aradu.1E4DL, Aradu.U8PRD, Aradu.B1ZZT, Aradu.SML8J, Aradu.4BM78, Aradu.JN7FR, Aradu.0LC45, Aradu.8L7AC, Aradu.ANX9X, Aradu.TLR10, Aradu.MS73B, Aradu.MG98U, Aradu.45VYL, Aradu.U3MW6, Aradu.P1A1F, Aradu.94ETY, Aradu.GMX41, Aradu.N6MVE, Aradu.37K80, Aradu.93LBV,
Aradu.P3ZN2, Aradu.DD1PY, Aradu.5I66S, Aradu.Z3EC4, Aradu.IP5ZV, Aradu.H3G7C, Aradu.17B05, Aradu.L4S99, Aradu.U4ECT, Aradu.M1HQE, Aradu.L9G56, Aradu.Y3CYY, Aradu.PJL51, Aradu.H8LG3, Aradu.5YG4V, Aradu.W5254, Aradu.R1FC6, Aradu.P9DVE, Aradu.SUY8C, Aradu.2S9C5, Aradu.R6E7X, Aradu.1LA8W, Aradu.Z539W, Aradu.YZI4J, Aradu.TUU3S,
Aradu.TWE0K, Aradu.5G5Y2, Aradu.19IAY, Aradu.QS26M, Aradu.80QUL, Aradu.UX959, Aradu.4P64T, Aradu.LEE20, Aradu.465EC, Aradu.1R3H5, Aradu.J7GLM, Aradu.YFQ3P, Aradu.MA4M4, Aradu.HVD1R, Aradu.7M26B, Aradu.79A6C, Aradu.TG927, Aradu.5P7KT, Aradu.PQ7UB, Aradu.S3UJF, Aradu.1FP11, Aradu.9H9KW, Aradu.V17TH, Aradu.D0RIM, Aradu.358EA,
Aradu.Z2BLJ, Aradu.PG6MB, Aradu.L7DZT, Aradu.4XQ87, Aradu.73EZ4, Aradu.A1GM4, Aradu.T0KLB, Aradu.7HS2D, Aradu.P778G, Aradu.KQ35F, Aradu.I3Y2E, Aradu.JWG0R, Aradu.AM0MT, Aradu.X4R7M, Aradu.QJL2Q, Aradu.I1DFV, Aradu.H4NPU, Aradu.4PH73, Aradu.U876F, Aradu.40QFE, Aradu.38VNK, Aradu.2G4AW, Aradu.V72BH, Aradu.XZB4T, Aradu.1A3FB,
Aradu.DS35R, Aradu.21GF9, Aradu.16QCN, Aradu.A78BF, Aradu.LDI0R, Aradu.WAK16, Aradu.HY0IE, Aradu.63D6A, Aradu.K5XXN, Aradu.BPZ0W, Aradu.BA168, Aradu.NQ8YV, Aradu.WGV3K, Aradu.809HD, Aradu.G0BMM, Aradu.72595, Aradu.Q8QQK, Aradu.DSN52, Aradu.5FE5C, Aradu.6V66D, Aradu.YX18B, Aradu.B3L18, Aradu.N6JBQ, Aradu.R7G5S, Aradu.Y8MGE,
Aradu.05B34, Aradu.DYJ62, Aradu.DJ1VR, Aradu.6W70H, Aradu.Q587S, Aradu.IV50U, Aradu.1J9X4, Aradu.RWZ7G, Aradu.HZ8ES, Aradu.LVQ6D, Aradu.HJ7MT, Aradu.4XJ32, Aradu.039JF, Aradu.763L8, Aradu.9Y5KL, Aradu.A5HXI, Aradu.75FTU, Aradu.ZTH93, Aradu.GG6CV, Aradu.1AG6U, Aradu.MQ2DW, Aradu.L1UZF, Aradu.TR9G1, Aradu.NTZ01, Aradu.AI49Y,
Aradu.ZP2RG, Aradu.I2XBY, Aradu.NZ3TX, Aradu.1U8JD, Aradu.BQX95, Aradu.U37VI, Aradu.GEE52, Aradu.N1RQF, Aradu.5WU3N, Aradu.9RK40, Aradu.85FKA, Aradu.H128Z, Aradu.YJ3KV, Aradu.CG628, Aradu.TJ1PR, Aradu.L195Q, Aradu.EGN0Q, Aradu.5NE10, Aradu.LXV06, Aradu.B8V9A, Aradu.23R92, Aradu.B3Z15, Aradu.P5RSR, Aradu.FX2GH, Aradu.NK4N0,
Aradu.DSV3Z, Aradu.6M2TW, Aradu.SR14M, Aradu.43NSJ, Aradu.2J95E, Aradu.I1049, Aradu.MH0X5, Aradu.78HGD, Aradu.GEV37, Aradu.1P7IT, Aradu.G4741, Aradu.301B3, Aradu.MA612, Aradu.E4H6E, Aradu.U1AHQ, Aradu.S1DYP, Aradu.U4UF8, Aradu.P0D74, Aradu.0603J, Aradu.79EKZ, Aradu.TA6GR, Aradu.QBP3Q, Aradu.I42ZN, Aradu.Y48CE, Aradu.4E759,
Aradu.FII5X, Aradu.E5Q5Q, Aradu.I5R55, Aradu.Q1VUR, Aradu.E9PDP, Aradu.SS7YL, Aradu.ASA64, Aradu.L1G0W, Aradu.9Q4WD, Aradu.UF650, Aradu.40CKU, Aradu.3S3D0, Aradu.J75FD, Aradu.W0I5A, Aradu.L5LGV, Aradu.P04CH, Aradu.JEU9Y, Aradu.DHY67, Aradu.X7M6H, Aradu.5X8VR, Aradu.Z7Y1P, Aradu.29VTX, Aradu.MY095, Aradu.D3B6P, Aradu.2AD6G,
Aradu.NXV00, Aradu.EP425, Aradu.G8ESS, Aradu.9HU91, Aradu.YC6ZD, Aradu.TP255, Aradu.8ED3J, Aradu.YVE0A, Aradu.35F3J, Aradu.IT9PU, Aradu.94BIF, Aradu.141NL, Aradu.WI0UI, Aradu.L542Q, Aradu.D0K2K, Aradu.X7RSP, Aradu.5GH1I, Aradu.XWA25, Aradu.AU35U, Aradu.P777G, Aradu.Y1TMX, Aradu.K5IJF, Aradu.5QJ48, Aradu.Z9N69, Aradu.WYR9Z,
Aradu.1I23V, Aradu.WG1Q1, Aradu.883SN, Aradu.30F2J, Aradu.E43JR, Aradu.G2KXQ, Aradu.ZJ7LY, Aradu.8HB43, Aradu.9KJ42, Aradu.4M95U, Aradu.CI747, Aradu.22KJ4, Aradu.W32JH, Aradu.F4IL7, Aradu.2S5VQ, Aradu.E9LNV, Aradu.M566R, Aradu.AKP9L, Aradu.VA5ME, Aradu.R1VD3, Aradu.LC1QH, Aradu.ANI3L, Aradu.935FX, Aradu.EHE4X, Aradu.YCF1P,
Aradu.A8KM2, Aradu.E0FLD, Aradu.DKD8F, Aradu.W4CU5, Aradu.10HN0, Aradu.B7RN0, Aradu.IAV3N, Aradu.3GN04, Aradu.JGW2I, Aradu.7W9KJ, Aradu.498FF, Aradu.YQU8F, Aradu.VE1AV, Aradu.18LQB, Aradu.GVF2D, Aradu.KR2MI, Aradu.W0CCT, Aradu.KFZ2U, Aradu.D7VWN, Aradu.8B0HV, Aradu.L3CCE, Aradu.CH2I6, Aradu.8ZG8V, Aradu.BNK96, Aradu.KL56H,
Aradu.D85NI, Aradu.T5P6I, Aradu.L9QRL, Aradu.N71TY, Aradu.UMP3Z, Aradu.MM3XA, Aradu.82I2X, Aradu.7GM9W, Aradu.HYJ08, Aradu.VHR05, Aradu.58BVX, Aradu.N7UWQ, Aradu.ETX8Y, Aradu.CLA4P, Aradu.YB0RJ, Aradu.1N65D, Aradu.U7S1F, Aradu.HBI25, Aradu.SGN54, Aradu.92CB1, Aradu.U7XIV, Aradu.4S7D8, Aradu.X7PAC, Aradu.E57C5, Aradu.G7DXA,
Aradu.0GB26, Aradu.U1FJC, Aradu.WY29Y, Aradu.W1YA8, Aradu.9IB22, Aradu.7A6JJ, Aradu.LV0K6, Aradu.S7XPZ, Aradu.8UE5C, Aradu.X6WWT, Aradu.1Q6A5, Aradu.463D4, Aradu.XX1YI, Aradu.WJ22Z, Aradu.2879T, Aradu.SF8G0, Aradu.NZ12K, Aradu.HQ15A, Aradu.Q62VR, Aradu.M970R, Aradu.JYA3W, Aradu.DQ18A, Aradu.7286N, Aradu.Z5MWA, Aradu.G307L,
Aradu.HY2PA, Aradu.WH4C4, Aradu.74HRM, Aradu.4U3WT, Aradu.VYZ0J, Aradu.KHF1G, Aradu.M76UB, Aradu.7Z756, Aradu.2HR11, Aradu.WMI8X, Aradu.D0YGW, Aradu.XEB03, Aradu.RRS8G, Aradu.M1GZN, Aradu.W2M1P, Aradu.1ZJ1C, Aradu.4RZ6U, Aradu.32FI1, Aradu.HA80A, Aradu.NK858, Aradu.T6VPT, Aradu.N3KHF, Aradu.A85WL, Aradu.NTN47, Aradu.6E3VS,
Aradu.K1RMZ, Aradu.70ZIE, Aradu.R8ADM, Aradu.0JT6M, Aradu.83F0C, Aradu.FU6A6, Aradu.1N8DM, Aradu.SZE2S, Aradu.26288, Aradu.P4JL0, Aradu.U39XE, Aradu.NH44H, Aradu.H71BU, Aradu.3NB56, Aradu.NW834, Aradu.7L5GB, Aradu.KG94L, Aradu.HY7QC, Aradu.P0TWG, Aradu.99532, Aradu.I37G1, Aradu.RA1LP, Aradu.CDK6C, Aradu.ZQ3P4, Aradu.TI0Z7,
Aradu.G3RX1, Aradu.B80V6, Aradu.BI9F2, Aradu.IX66Z, Aradu.9T99P, Aradu.MKP1A, Aradu.P6497, Aradu.KRJ36, Aradu.AM8Z8, Aradu.185U9, Aradu.50HZC, Aradu.F9TD6, Aradu.E1NAR, Aradu.L91ZF, Aradu.ND275, Aradu.TE0AP, Aradu.3WF0K, Aradu.N52MY, Aradu.BW07Z, Aradu.Q5M6X, Aradu.JS0R2, Aradu.D20ES, Aradu.FF4N9, Aradu.6V1RT, Aradu.H3F0Z,
Aradu.NT4RY, Aradu.S8FCD, Aradu.XT8CD, Aradu.GFZ1X, Aradu.W43LY, Aradu.EIY0H, Aradu.H2UAK, Aradu.M2HKZ, Aradu.I1MKE, Aradu.GK5X1, Aradu.XI98N, Aradu.8EA1J, Aradu.FLL0H, Aradu.KWL81, Aradu.23LCR, Aradu.9NX2L, Aradu.G6ZSN, Aradu.73RKR, Aradu.RII5F, Aradu.UV33A, Aradu.98ZQR, Aradu.MSX28, Aradu.J13GP, Aradu.7W3FC, Aradu.7AK58,
Aradu.LW4Q3, Aradu.VFE8Z, Aradu.TC9Z0, Aradu.E0E05, Aradu.LPH3J, Aradu.6A597, Aradu.M5T0T, Aradu.12C9A, Aradu.LW197, Aradu.6N6VF, Aradu.B3HM1, Aradu.EQT6I, Aradu.IBN7N, Aradu.F60UU, Aradu.7B9PZ, Aradu.D0LFL, Aradu.L2XCF, Aradu.B3LUK, Aradu.92KLI, Aradu.WLE0A, Aradu.EQB6S, Aradu.1V74P, Aradu.587RT, Aradu.221V8, Aradu.A9G2W,
Aradu.P6B7L, Aradu.A8CMT, Aradu.YVR6H, Aradu.6UQ9U, Aradu.27064, Aradu.X37CM, Aradu.AB9GK, Aradu.WS3G6, Aradu.7E69U, Aradu.SL14E, Aradu.PZC4K, Aradu.S5TLX, Aradu.59JHX, Aradu.TD3N5, Aradu.F1U1I, Aradu.Q80P2, Aradu.IA10M, Aradu.99525, Aradu.RX5BN, Aradu.LLA7U, Aradu.M69JC, Aradu.RE0WE, Aradu.5V4KP, Aradu.E4DRB, Aradu.70V4M,
Aradu.LWE3F, Aradu.87D0W, Aradu.5S0HA, Aradu.KZG41, Aradu.DVR6X, Aradu.K65XZ, Aradu.NP2GP, Aradu.LS3H9, Aradu.90S6X, Aradu.PBC6B, Aradu.1T8AF, Aradu.JR9IZ, Aradu.QQX3T, Aradu.E9L6H, Aradu.UX7L3, Aradu.358S0, Aradu.TP4MY, Aradu.FIS15, Aradu.TNC26, Aradu.V1NXI, Aradu.Q0DH2, Aradu.F7JSM, Aradu.V0EF8, Aradu.P9SSQ, Aradu.BVL00,
Aradu.6Q40C, Aradu.58MQQ, Aradu.HJX5V, Aradu.YM3GU, Aradu.S3B69, Aradu.UL3Q1, Aradu.M0Q3B, Aradu.5UB5J, Aradu.3Q3XZ, Aradu.EJC3Z, Aradu.71LF7, Aradu.242PQ, Aradu.K6SA5, Aradu.JA75A, Aradu.PQH62, Aradu.DXT87, Aradu.TQC13, Aradu.3LG5X, Aradu.TQU1R, Aradu.D1BPL, Aradu.L9LFT, Aradu.DQQ9H, Aradu.2MS2X, Aradu.FTE7Y, Aradu.8RC5C,
Aradu.R6CA3, Aradu.IY9AI, Aradu.H7D8L, Aradu.R4V03, Aradu.T7MUN, Aradu.0I740, Aradu.R8N63, Aradu.F5KZV, Aradu.RYE34, Aradu.F8DL0, Aradu.T3MSJ, Aradu.U885W, Aradu.W7VBU, Aradu.6T93Q, Aradu.W67TR, Aradu.VVR1U, Aradu.T2ULP, Aradu.L19BY, Aradu.NGX3D, Aradu.7470I, Aradu.4NI2W, Aradu.L4EGT, Aradu.WRB0S, Aradu.B8CGN, Aradu.A7EVZ,
Aradu.GG3LG, Aradu.3J25S, Aradu.U13TY, Aradu.07A12, Aradu.NH6FA, Aradu.9Z5HY, Aradu.DA7MW, Aradu.TD23D, Aradu.ETK57, Aradu.0RQ1E, Aradu.I1NE5, Aradu.A3N3V, Aradu.Q4R9J, Aradu.HR1U2, Aradu.E1YA2, Aradu.8XH8T, Aradu.H8CYD, Aradu.H1RA6, Aradu.QI7WS, Aradu.WF5TT, Aradu.0I1GU, Aradu.Z54PV, Aradu.TNI2G, Aradu.BF56P, Aradu.IF4MM,
Aradu.G18XJ, Aradu.FMR9S, Aradu.I21NI, Aradu.WR98C, Aradu.Z1N61, Aradu.I4P64, Aradu.64782, Aradu.QM5NP, Aradu.G1NHG, Aradu.L1T06, Aradu.I9N63, Aradu.UY652, Aradu.GQI2P, Aradu.UC2H2, Aradu.72C6M, Aradu.LFN02, Aradu.HW1PT, Aradu.R8RVW, Aradu.I2RY9, Aradu.1C3SG, Aradu.15REA, Aradu.R47VJ, Aradu.Y8ZI5, Aradu.VIE1Z, Aradu.IP33K,
Aradu.U966I, Aradu.L72YP, Aradu.DPC89, Aradu.S8XF6, Aradu.45FLW, Aradu.WE9GU, Aradu.UBN0Y, Aradu.RN508, Aradu.S2QQ6, Aradu.FJ731, Aradu.VU1J9, Aradu.0CM3Q, Aradu.28KTI, Aradu.CBB8Q, Aradu.MEC8Q, Aradu.39711, Aradu.K4JR6, Aradu.21GXE, Aradu.I5R4Z, Aradu.KJ3ZV, Aradu.13KUE, Aradu.96IM0, Aradu.H64YZ, Aradu.VKT6C, Aradu.8C7UR,
Aradu.XHF5N, Aradu.41VN6, Aradu.79DLY, Aradu.51DJS, Aradu.92K40, Aradu.0291B, Aradu.BN2LZ, Aradu.AQ6XM, Aradu.43I63, Aradu.EV16F, Aradu.M0VKX, Aradu.LUN5K, Aradu.MV0DJ, Aradu.E3EHQ, Aradu.1DA34, Aradu.ZJ1R6, Aradu.QL2WJ, Aradu.5J2TE, Aradu.EW7SS, Aradu.GQ059, Aradu.DV0WA, Aradu.CU1N5, Aradu.ZBX3Z, Aradu.XW8AZ, Aradu.BLJ5R,
Aradu.YCH9Z, Aradu.M3N91, Aradu.QKQ8N, Aradu.J2KBL, Aradu.NQD4M, Aradu.U5TFK, Aradu.4P2L7, Aradu.LG4K6, Aradu.C8RBS, Aradu.0S0RH, Aradu.G8134, Aradu.I6Y0X, Aradu.NZW0K, Aradu.DZ58R, Aradu.34ACD, Aradu.EB8MP, Aradu.EDR1Z, Aradu.V4203, Aradu.R8UZU, Aradu.H9I5J, Aradu.BBI8H, Aradu.IN2S6, Aradu.IT2VY, Aradu.P8EDM, Aradu.HE8A8,
Aradu.981IL, Aradu.X4T4D, Aradu.TLX0Z, Aradu.H7D2E, Aradu.IHS7Y, Aradu.ZBI4Y, Aradu.MQY39, Aradu.1LG60, Aradu.2IN3E, Aradu.2M0AG, Aradu.VSF4G, Aradu.443KM, Aradu.73D9F, Aradu.F0X60, Aradu.W3B9W, Aradu.70QSY, Aradu.IB6P2, Aradu.HK2IG, Aradu.2MF5E, Aradu.I17CD, Aradu.ZC9DU, Aradu.5A70A, Aradu.S083J, Aradu.S09PD, Aradu.B1PDV,
Aradu.SMW23, Aradu.M6HNJ, Aradu.L7A06, Aradu.5T4PS, Aradu.R9TKV, Aradu.1IX81, Aradu.INB2E, Aradu.EHP84, Aradu.8S7Z9, Aradu.Y1399, Aradu.M3LAX, Aradu.HV7VA, Aradu.0N1XE, Aradu.E5B5D, Aradu.SF16R, Aradu.0C55M, Aradu.DWX2G, Aradu.D4FDN, Aradu.R0GT9, Aradu.M414E, Aradu.ZY66V, Aradu.P3EPK, Aradu.6KQ9D, Aradu.J2JID, Aradu.X6BWV,
Aradu.0C1H7, Aradu.CG4F0, Aradu.H3AQQ, Aradu.68MCI, Aradu.9B6LA, Aradu.NH43V, Aradu.16KLI, Aradu.EB27U, Aradu.IS5YT, Aradu.GF4WK, Aradu.HX7ZQ, Aradu.BC06J, Aradu.DY3X1, Aradu.S87C9, Aradu.A2C3Y, Aradu.9AB51, Aradu.ETS05, Aradu.MJM0B, Aradu.B63QG, Aradu.P5G0N, Aradu.2P8HG, Aradu.N0ICS, Aradu.AYB51, Aradu.FQ8CE, Aradu.TD814,
Aradu.I8LM1, Aradu.I7KTV, Aradu.JG488, Aradu.MBB01, Aradu.08Y7C, Aradu.NU7EZ, Aradu.381YR, Aradu.TJM09, Aradu.Y7CQS, Aradu.PN4BX, Aradu.WHS6B, Aradu.H9U8I, Aradu.RHE82, Aradu.VK72F, Aradu.JBV2R, Aradu.X7YUA, Aradu.NQC1T, Aradu.F3JW2, Aradu.U6ZP1, Aradu.7IB98, Aradu.U8967, Aradu.C8Z10, Aradu.F58UL, Aradu.08N9Z, Aradu.XCD6I,
Aradu.94UA3, Aradu.2GD30, Aradu.Y5MD8, Aradu.9G1ER, Aradu.LZ2MX, Aradu.FC7FL, Aradu.5ZW8L, Aradu.U4FC5, Aradu.KQH6P, Aradu.VDJ5E, Aradu.HU5YB, Aradu.LMK9U, Aradu.US8PG, Aradu.9X7V6, Aradu.AVK8Y, Aradu.220F8, Aradu.3L0G1, Aradu.DQ52V, Aradu.MJ7TV, Aradu.AU7A2, Aradu.286TN, Aradu.J2C8J, Aradu.CS3IZ, Aradu.0HV8G, Aradu.43KV4,
Aradu.8P3KF, Aradu.EQL5I, Aradu.DCK7W, Aradu.SW53Q, Aradu.M2B10, Aradu.8FT5W, Aradu.N8XWL, Aradu.4YS1L, Aradu.RH48Z, Aradu.G6DKU, Aradu.W701W, Aradu.I8U9S, Aradu.M4EHD, Aradu.JU796, Aradu.KK9GE, Aradu.SS76M, Aradu.MY5RT, Aradu.4MI8J, Aradu.NQ8H0, Aradu.47F2N, Aradu.K2AMZ, Aradu.R7YVI, Aradu.LDU5X, Aradu.750BQ, Aradu.1R2ZD,
Aradu.QPL35, Aradu.IS3JX, Aradu.N6M6P, Aradu.MT63F, Aradu.9R08Q, Aradu.08VFB, Aradu.FVM6E, Aradu.79FM0, Aradu.9B91T, Aradu.H365I, Aradu.QYX7X, Aradu.YZW9J, Aradu.Y4C1I, Aradu.S0YMC, Aradu.D5HGS, Aradu.81XX0, Aradu.0V0CY, Aradu.P2LIW, Aradu.GM1B4, Aradu.5XW8A, Aradu.R9RNU, Aradu.QHL93, Aradu.152KT, Aradu.XP644, Aradu.9U9ZM,
Aradu.J0PHD, Aradu.NI3KM, Aradu.GCP3K, Aradu.G3TGK, Aradu.52IU0, Aradu.K0UTK, Aradu.0KE4L, Aradu.YZ2KU, Aradu.39MM6, Aradu.7YJ00, Aradu.MT5ZP, Aradu.FKX4P, Aradu.5Y6NX, Aradu.5AE6D, Aradu.KK9NH, Aradu.86FYJ, Aradu.CG3J3, Aradu.NP01L, Aradu.I01VW, Aradu.0A7D1, Aradu.G2MI8, Aradu.JC17G, Aradu.GS1LY, Aradu.S9A7Z, Aradu.49P7H,
Aradu.24FLN, Aradu.20BN3, Aradu.W8Y13, Aradu.VH8BS, Aradu.Q8W8F, Aradu.GXA0E, Aradu.JT2FZ, Aradu.G002W, Aradu.B6WSD, Aradu.R72MD, Aradu.AW9HW, Aradu.Q5HYL, Aradu.ILS90, Aradu.I3IMJ, Aradu.6QB22, Aradu.4TR4G, Aradu.34MDI, Aradu.4ZR0B, Aradu.59CIU, Aradu.U8IBL, Aradu.MF0NZ, Aradu.L0CHF, Aradu.V060T, Aradu.W2AE2, Aradu.FYE06,
Aradu.6DK48, Aradu.81L13, Aradu.DV3LB, Aradu.5W6FT, Aradu.KE2TT, Aradu.2IG96, Aradu.TSY93, Aradu.SE4AD, Aradu.TIT96, Aradu.K52EF, Aradu.ZR5CT, Aradu.82KWN, Aradu.Q5DZL, Aradu.L44BT, Aradu.67UXU, Aradu.SDR46, Aradu.K0WM9, Aradu.KLI6J, Aradu.FU0W6, Aradu.HS2F0, Aradu.9M1GG, Aradu.3M1ZD, Aradu.YY7CG, Aradu.13MQ9, Aradu.K1DRJ,
Aradu.LR8KF, Aradu.72JBM, Aradu.LKT5N, Aradu.ZR9ZC, Aradu.5GK7H, Aradu.9G1PF, Aradu.E4VZP, Aradu.E5HF7, Aradu.QE4AN, Aradu.UGM6Y, Aradu.DPP33, Aradu.PJP5I, Aradu.H8P6Y, Aradu.4116R, Aradu.13S52, Aradu.IZA6Y, Aradu.D8LT2, Aradu.22ZWX, Aradu.MIN9E, Aradu.5HX5K, Aradu.P9IZV, Aradu.YMY3D, Aradu.KM6D1, Aradu.XSB36, Aradu.H5M4Q,
Aradu.S9JQ2, Aradu.M1ZWV, Aradu.P9GQ5, Aradu.7S6UB, Aradu.XGI8M, Aradu.YQM8E, Aradu.UHQ7N, Aradu.T8NVI, Aradu.W08N6, Aradu.S8680, Aradu.J6188, Aradu.WK3DN, Aradu.805L3, Aradu.E8Q1T, Aradu.AG2Y0, Aradu.PUZ2B, Aradu.RXA66, Aradu.GI917, Aradu.G04HZ, Aradu.HWH1Z, Aradu.L836Q, Aradu.YK06D, Aradu.1Z96C, Aradu.K2UAZ, Aradu.89SPH,
Aradu.T0MVW, Aradu.L9N61, Aradu.7K7AA, Aradu.D2340, Aradu.CE2N8, Aradu.DT0KY, Aradu.90TGE, Aradu.S9NLD, Aradu.MHM9J, Aradu.YLB4V, Aradu.BNE21, Aradu.VI57J, Aradu.UF9I8, Aradu.B2KP3, Aradu.6TN9T, Aradu.P4KG5, Aradu.TZ1M5, Aradu.V5VA4, Aradu.W89NN, Aradu.B0ECA, Aradu.57ELZ, Aradu.NFD2J, Aradu.C160W, Aradu.L2I30, Aradu.SP0GG,
Aradu.4M2H4, Aradu.Z753H, Aradu.IR3FG, Aradu.NE9ML, Aradu.K642Q, Aradu.AN4MW, Aradu.4HB9F, Aradu.KS1BV, Aradu.14R1N, Aradu.VV430, Aradu.JP0ZJ, Aradu.9M7VC, Aradu.212BQ, Aradu.PHY87, Aradu.L7RKI, Aradu.34WJ4, Aradu.W0VZ5, Aradu.2HT1E, Aradu.IE2TT, Aradu.YHF88, Aradu.2P97F, Aradu.4D46G, Aradu.QU0CV, Aradu.EB9FC, Aradu.XMK1L,
Aradu.17ZK2, Aradu.T80NG, Aradu.FPS72, Aradu.L8TEZ, Aradu.KY0UG, Aradu.P82M7, Aradu.I1F3M, Aradu.C2VRV, Aradu.3GB16, Aradu.EG2K3, Aradu.2DG56, Aradu.NQR1A, Aradu.WHI55, Aradu.TP7W2, Aradu.IUV8C, Aradu.61GLY, Aradu.G4DWJ, Aradu.RRZ1P, Aradu.BA701, Aradu.75J9J, Aradu.646M1, Aradu.Y5XYT, Aradu.9H0MY, Aradu.6IJ1E, Aradu.6BK0V,
Aradu.V268Y, Aradu.DZ37F, Aradu.2ZK8F, Aradu.KN3K2, Aradu.KZW97, Aradu.4VF8F, Aradu.K9P0A, Aradu.06BAT, Aradu.XTB5Y, Aradu.G4SB3, Aradu.MK81W, Aradu.VLN7I, Aradu.44FBX, Aradu.7X6Q2, Aradu.AJ37U, Aradu.D3JBM, Aradu.8Z0DT, Aradu.S2WCJ, Aradu.37AIY, Aradu.40I5I, Aradu.C1NT8, Aradu.02YQS, Aradu.AT4F1, Aradu.N3N49, Aradu.0UE15,
Aradu.C0UE9, Aradu.53XTB, Aradu.HF0IF, Aradu.S8SMF, Aradu.H2NM6, Aradu.GQ3RE, Aradu.G1LZN, Aradu.9T7BM, Aradu.Q1Z5F, Aradu.D588D, Aradu.2V3N8, Aradu.EA32N, Aradu.L9ZQ2, Aradu.6YD3W, Aradu.5GY2N, Aradu.D3JYW, Aradu.H7NCN, Aradu.TTL74, Aradu.W66R7, Aradu.47BJJ, Aradu.N1MVU, Aradu.V63FE, Aradu.B52JH, Aradu.J1BMZ, Aradu.0Q3CR,
Aradu.DYR5W, Aradu.HIJ4K, Aradu.BES66, Aradu.LHN4N, Aradu.IJ03H, Aradu.BZ3QW, Aradu.Y8KYC, Aradu.029LX, Aradu.D4584, Aradu.G922G, Aradu.268N3, Aradu.C7NWK, Aradu.A11CM, Aradu.7WJ9D, Aradu.CDT2R, Aradu.1I1BA, Aradu.79NM3, Aradu.Z0EIQ, Aradu.6WI58, Aradu.82D3R, Aradu.I8NTZ, Aradu.MII9C, Aradu.I38SX, Aradu.P6P2N, Aradu.UNB9U,
Aradu.KT4MN, Aradu.GK486, Aradu.HRY5Q, Aradu.FSA40, Aradu.7AG2S, Aradu.Z5VI9, Aradu.88E60, Aradu.Y0VZV, Aradu.4E5XJ, Aradu.N3ZDZ, Aradu.S168N, Aradu.20ZPL, Aradu.CY1V6, Aradu.0XZ7N, Aradu.B9MTD, Aradu.BX447, Aradu.UQ2CM, Aradu.7E060, Aradu.3ZF9R, Aradu.UZX8A, Aradu.IFW71, Aradu.KP12T, Aradu.9X7AL, Aradu.C5BHP, Aradu.M75VS,
Aradu.B3DUX, Aradu.9631L, Aradu.8Y4W7, Aradu.4985V, Aradu.JEF8K, Aradu.4KP45, Aradu.FC1L9, Aradu.G44IN, Aradu.GE1CA, Aradu.IZZ0U, Aradu.11BY4, Aradu.6E0QJ, Aradu.U5JFT, Aradu.6A07N, Aradu.0S6C1, Aradu.MA5U7, Aradu.GS29Q, Aradu.786V9, Aradu.8T260, Aradu.33K39, Aradu.L0AQH, Aradu.LT7FD, Aradu.H8MKT, Aradu.788TI, Aradu.469Q2,
Aradu.Z4HCL, Aradu.IL33Y, Aradu.A6XWH, Aradu.9NR8A, Aradu.7C4PC, Aradu.9B7V9, Aradu.5WK97, Aradu.HA8T0, Aradu.PCC2Z, Aradu.45QUK, Aradu.2YY0I, Aradu.NQ3N9, Aradu.M4U01, Aradu.HD19V, Aradu.7YP2D, Aradu.UM7TW, Aradu.ZK0JG, Aradu.S7TZT, Aradu.M3LPX, Aradu.S427W, Aradu.KZZ75, Aradu.D7NJ0, Aradu.M7LS0, Aradu.4Y3XS, Aradu.Z9Z80,
Aradu.S26L2, Aradu.V9PTU, Aradu.FZ8YH, Aradu.BQ1IT, Aradu.Z06PE, Aradu.GC2JI, Aradu.R35NF, Aradu.QU3LC, Aradu.RA9K8, Aradu.Z7RX2, Aradu.9C1FB, Aradu.JJA0L, Aradu.V4TIA, Aradu.T9DPY, Aradu.2P2LN, Aradu.68PXK, Aradu.K1J7U, Aradu.WPA2I, Aradu.G5IM4, Aradu.3V2PB, Aradu.U5BST, Aradu.DC7TG, Aradu.D9N8W, Aradu.97WXZ, Aradu.8XX7B,
Aradu.F8Z98, Aradu.M98W9, Aradu.A0PUZ, Aradu.6CS7B, Aradu.452B2, Aradu.4Q11R, Aradu.KN7EE, Aradu.QCH6Q, Aradu.EX5YL, Aradu.YFP2T, Aradu.4Q3MP, Aradu.LB1I3, Aradu.32NUQ, Aradu.951UC, Aradu.MJ2Y3, Aradu.ESY88, Aradu.LD8P7, Aradu.V7BYP, Aradu.FH1Z4, Aradu.5B2EV, Aradu.GMN2P, Aradu.AA5CG, Aradu.1P9QZ, Aradu.SW5JR, Aradu.B49HG,
Aradu.7510T, Aradu.F25XP, Aradu.ZK2XI, Aradu.50IFA, Aradu.ML8EZ, Aradu.M5D2I, Aradu.JUU8Y, Aradu.J0DSA, Aradu.E9323, Aradu.M6THB, Aradu.4W071, Aradu.94PJ0, Aradu.55ZSU, Aradu.BU6Y2, Aradu.PF58C, Aradu.QU2A6, Aradu.7Y21L, Aradu.ZTW7Y, Aradu.YLP17, Aradu.61FU3, Aradu.8AS2Z, Aradu.CTA28, Aradu.VI8Q8, Aradu.1D8GS, Aradu.Z8KKS,
Aradu.QW2XM, Aradu.SZ6Y0, Aradu.MMZ7F, Aradu.NK041, Aradu.B6ELE, Aradu.MGC4J, Aradu.HBW24, Aradu.BR82S, Aradu.1C5Z6, Aradu.DXG5L, Aradu.L4SIP, Aradu.JTV49, Aradu.UD9SB, Aradu.KI6HM, Aradu.57J98, Aradu.AB8JZ, Aradu.0C6YR, Aradu.P2ANL, Aradu.V87T3, Aradu.X9KA6, Aradu.S1ZNM, Aradu.9YL2F, Aradu.3Y03A, Aradu.QT7U9, Aradu.ZQI74,
Aradu.E01RJ, Aradu.CS9YX, Aradu.AGI8J, Aradu.GMP85, Aradu.QL1QR, Aradu.AS44H, Aradu.B26Z6, Aradu.2E0TL, Aradu.QH5V6, Aradu.I92X3, Aradu.YC61T, Aradu.ZBR4N, Aradu.SY0M5, Aradu.DQ9AW, Aradu.7554T, Aradu.PP30Q, Aradu.LN820, Aradu.07739, Aradu.79Z90, Aradu.045XZ, Aradu.LS14T, Aradu.ZFF1D, Aradu.U45Z9, Aradu.D4I0X, Aradu.RP5AZ,
Aradu.5PW7J, Aradu.Q29FA, Aradu.VUN5T, Aradu.W5Y10, Aradu.K470Q, Aradu.ZY8Q0, Aradu.7BG1Q, Aradu.Z2J2V, Aradu.XM2GR, Aradu.ITD43, Aradu.U6MQJ, Aradu.D2L61, Aradu.UUA45, Aradu.TD67V, Aradu.48B5U, Aradu.J8FFC, Aradu.LS0XC, Aradu.W8EJR, Aradu.EQL4E, Aradu.DW557, Aradu.37I5C, Aradu.S3ZHW, Aradu.E01TZ, Aradu.99GQI, Aradu.RPR6R,
Aradu.MM8M8, Aradu.Q64BX, Aradu.22JUN, Aradu.JM1K2, Aradu.F94AN, Aradu.TVQ04, Aradu.IA5SB, Aradu.VQU6F, Aradu.TWB8D, Aradu.S2RCR, Aradu.D6W9N, Aradu.E01K7, Aradu.8EH4T, Aradu.5QW1W, Aradu.YK416, Aradu.629XK, Aradu.88EGA, Aradu.C1C0K, Aradu.60D44, Aradu.2C28W, Aradu.SZL9Z, Aradu.GV115, Aradu.P7LT4, Aradu.ZI7JF, Aradu.MBU55,
Aradu.D53YG, Aradu.T8SPL, Aradu.T0V0F, Aradu.1SD0Q, Aradu.R1S51, Aradu.09HMV, Aradu.2M0JM, Aradu.ADX78, Aradu.W3KLG, Aradu.8ER1G, Aradu.4D7HL, Aradu.8L0RK, Aradu.H2D6Q, Aradu.EG8KW, Aradu.5W8RR, Aradu.YN99B, Aradu.FWZ0U, Aradu.0AE9J, Aradu.P0V8P, Aradu.ZZC75, Aradu.JMP75, Aradu.CFQ9F, Aradu.69Z0K, Aradu.TVI1M, Aradu.RB60U,
Aradu.PD7X7, Aradu.J4WIX, Aradu.Q3AT3, Aradu.9L0DU, Aradu.DB9RL, Aradu.IHM11, Aradu.ZN5ZV, Aradu.49AVJ, Aradu.ZWN25, Aradu.X00N6, Aradu.K6WU9, Aradu.CD5NI, Aradu.B1YSZ, Aradu.68H5X, Aradu.JA0HW, Aradu.IYK5U, Aradu.P79Z0, Aradu.B57IV, Aradu.G2484, Aradu.PJ6U1, Aradu.W639R, Aradu.XN8UJ, Aradu.9U8X7, Aradu.B4BI3, Aradu.U6UTS,
Aradu.81N3V, Aradu.VKF10, Aradu.BZ9FA, Aradu.88L45, Aradu.L9M2B, Aradu.CGP4R, Aradu.E4SD0, Aradu.CFZ39, Aradu.S9NPM, Aradu.3L1J2, Aradu.4S8GV, Aradu.D7MSN, Aradu.M7YN6, Aradu.RK3SX, Aradu.L59Y9, Aradu.WC64N, Aradu.FN83T, Aradu.M35ST, Aradu.NJS29, Aradu.329DD, Aradu.MDU1L, Aradu.UB54A, Aradu.RRT20, Aradu.64B2V, Aradu.0P8B7,
Aradu.33JEZ, Aradu.JK2WU, Aradu.3MA41, Aradu.0WU0I, Aradu.WRP09, Aradu.6V4SC, Aradu.7X04Z, Aradu.P9BFK, Aradu.ERU3N, Aradu.Y90BH, Aradu.N8X74, Aradu.B8U65, Aradu.T698T, Aradu.AIW9R, Aradu.I50CA, Aradu.U6AJ8, Aradu.HK7NE, Aradu.UGB2T, Aradu.I26SU, Aradu.TH8XP, Aradu.S6F46, Aradu.7C2S9, Aradu.49686, Aradu.NEH05, Aradu.A72T9,
Aradu.LC59X, Aradu.VRB6W, Aradu.3KJ9A, Aradu.T81UV, Aradu.H3EF7, Aradu.T7HWZ, Aradu.L5MAG, Aradu.P4PRT, Aradu.CCT0A, Aradu.Q3FM7, Aradu.XK5QW, Aradu.I3WQR, Aradu.069RB, Aradu.2Q9YT, Aradu.L6TZ6, Aradu.2PT1E, Aradu.LYG27, Aradu.Z3KHT, Aradu.CV1PA, Aradu.2XA56, Aradu.LT7X3, Aradu.A4LBS, Aradu.DV49N, Aradu.420FT, Aradu.8LE5E,
Aradu.L72JH, Aradu.Q6MMZ, Aradu.HM062, Aradu.Q7C2L, Aradu.P8497, Aradu.L0GI8, Aradu.CW4J0, Aradu.84B10, Aradu.ZU8HW, Aradu.HGN4Y, Aradu.MJ6W7, Aradu.KT924, Aradu.XS7EJ, Aradu.4QD6E, Aradu.V6EK9, Aradu.TG0CM, Aradu.XYA4T, Aradu.9M4NF, Aradu.K952B, Aradu.WTI0M, Aradu.2UL23, Aradu.PW2UM, Aradu.T1JBX, Aradu.4W85R, Aradu.NR3XC,
Aradu.85W29, Aradu.J1G5J, Aradu.N8ADY, Aradu.7Q04A, Aradu.05F6Y, Aradu.CM8M9, Aradu.2A18G, Aradu.MI7GZ, Aradu.2DE36, Aradu.YG9VL, Aradu.T06K7, Aradu.WSW8I, Aradu.WF88S, Aradu.WU4A9, Aradu.P1M3A, Aradu.1EH62, Aradu.WL99W, Aradu.DK6DD, Aradu.P9LMQ, Aradu.QZ0ZC, Aradu.3RM48, Aradu.1N34Q, Aradu.X1XFA, Aradu.F8QAT, Aradu.I0353,
Aradu.B32PE, Aradu.ZJ13R, Aradu.ZK18U, Aradu.KY92Y, Aradu.F37LP, Aradu.YWC0U, Aradu.R5LYU, Aradu.DFP15, Aradu.82M2C, Aradu.EV33V, Aradu.VI7D5, Aradu.07VYH, Aradu.D8TXM, Aradu.JEX5P, Aradu.FF6JW, Aradu.S7GME, Aradu.8S8VQ, Aradu.ZU307, Aradu.EFI11, Aradu.82HKY, Aradu.C0IBC, Aradu.3GX6J, Aradu.BM68M, Aradu.M9MA0, Aradu.TS6D2,
Aradu.PB394, Aradu.U61TW, Aradu.S7NAJ, Aradu.EHA06, Aradu.77Q5G, Aradu.5IN8U, Aradu.XL7AT, Aradu.UT704, Aradu.QA1ML, Aradu.6D72R, Aradu.315HW, Aradu.L2A8K, Aradu.I32AI, Aradu.TNM6D, Aradu.SA1Z1, Aradu.TE2GG, Aradu.30IM4, Aradu.5Z6H3, Aradu.Z19MI, Aradu.EEF2D, Aradu.X06N9, Aradu.BG2Q4, Aradu.LW5ZP, Aradu.YQ2PT, Aradu.LU7VG,
Aradu.4TY89, Aradu.NZ6DX, Aradu.3V23Y, Aradu.HM79I, Aradu.13J3H, Aradu.TT16G, Aradu.Q0E4A, Aradu.Y7Z4Z, Aradu.IEK57, Aradu.U7GH1, Aradu.G229R, Aradu.71X6T, Aradu.B41M6, Aradu.M999T, Aradu.F84KR, Aradu.MA01V, Aradu.3ZV15, Aradu.MX7X2, Aradu.J08SD, Aradu.B85DM, Aradu.QE0GG, Aradu.LVY29, Aradu.E6T6V, Aradu.XAQ21, Aradu.I9A9V
